Organism: Oryza alta
Source: MapMan bin assignment (PLAZA 5.0)

Component (2):
GWHGAZTO019025 GWHGAZTO070649

Component (2):
GWHGAZTO092616 GWHGAZTO045100

MapMan bin: RNA processing > RNA modification > tRNA methylation > TRM11-TRM112 tRNA guanosine-methyltransferase complex
Identifier: 16.5.7.5
Parent bin: RNA processing > RNA modification > tRNA methylation
Child terms with annotated genes: RNA processing > RNA modification > tRNA methylation > TRM11-TRM112 tRNA guanosine-methyltransferase complex > component TRM11 (2); RNA processing > RNA modification > tRNA methylation > TRM11-TRM112 tRNA guanosine-methyltransferase complex > component TRM112 (2)
